Oxalate degradation in Herbidospora solisilvae

Class: Metabolic intermediate degradation. Proteins placed by automatic annotation (unreviewed entries).

Sub-pathway: CO(2) and formate from oxalate
Step 1 of 2: formyl-CoA transferase (EC 2.8.3.16). Genes: frc (GT755_18910, A0A7C9NFM3)
  formyl-CoA + oxalate = oxalyl-CoA + formate [RHEA:16545]
